Protoporphyrin-IX biosynthesis in Pseudonocardia benzenivorans CB1190

Class: Porphyrin-containing compound metabolism. Proteins placed by automatic annotation (unreviewed entries).

Sub-pathway: 5-aminolevulinate from L-glutamyl-tRNA(Glu)
Step 1 of 2: glutamyl-tRNA reductase (EC 1.2.1.70). Genes: hemA (Psed_5619, F4CZS1)
  (S)-4-amino-5-oxopentanoate + tRNA(Glu) + NADP(+) = L-glutamyl-tRNA(Glu) + NADPH + H(+) [RHEA:12344]
Step 2 of 2: glutamate-1-semialdehyde 2,1-aminomutase (EC 5.4.3.8). Genes: hemL (Psed_5612, F4CZR4)
  (S)-4-amino-5-oxopentanoate = 5-aminolevulinate [RHEA:14265]

Sub-pathway: coproporphyrinogen-III from 5-aminolevulinate
Step 1 of 4: porphobilinogen synthase (EC 4.2.1.24). Genes: Psed_5616 (F4CZR8)
  2 5-aminolevulinate = porphobilinogen + 2 H2O + H(+) [RHEA:24064]
Step 2 of 4: hydroxymethylbilane synthase (EC 2.5.1.61). Genes: hemC (Psed_5618, F4CZS0)
  4 porphobilinogen + H2O = hydroxymethylbilane + 4 NH4(+) [RHEA:13185]
Step 4 of 4: uroporphyrinogen decarboxylase (EC 4.1.1.37). Genes: hemE (Psed_2894, F4CMZ5)
  uroporphyrinogen III + 4 H(+) = coproporphyrinogen III + 4 CO2 [RHEA:19865]
